Steroid degradation - Candidatus Chlorohelix allophototropha
KEGG pathway call00984
Organism: Candidatus Chlorohelix allophototropha (Prokaryotes > Bacteria > Chloroflexota > Chlorohelix)
Projected from a reference pathway through KEGG orthologs, so not all of it need apply to this organism.
Class: Metabolism > Xenobiotics biodegradation and metabolism

Reactions
3-[(3aS,4S,5R,7aS)-5-Hydroxy-7a-methyl-1-oxooctahydro-1H-inden-4-yl]-3-oxopropanoyl-CoA => Acetyl-CoA + (3aS,4S,5R,7aS)-5-Hydroxy-7a-methyl-1-oxooctahydro-1H-indene-4-carboxyl-CoA. 3-[(3aS,4S,5R,7aS)-5-Hydroxy-7a-methyl-1-oxooctahydro-1H-inden-4-yl]-3-oxopropanoyl-CoA + CoA <=> (3aS,4S,5R,7aS)-5-Hydroxy-7a-methyl-1-oxooctahydro-1H-indene-4-carboxyl-CoA + Acetyl-CoA (R13479, EC 2.3.1.16). Catalysed by acetyl-CoA acyltransferase: OZ401_002592, OZ401_002749.
9-Carboxy-6-methyl-3,7-dioxononanoyl-CoA => Acetyl-CoA + 7-Carboxy-4-methyl-5-oxoheptanoyl-CoA. 9-Carboxy-6-methyl-3,7-dioxononanoyl-CoA + CoA <=> 7-Carboxy-4-methyl-5-oxoheptanoyl-CoA + Acetyl-CoA (R13483, EC 2.3.1.16). Catalysed by acetyl-CoA acyltransferase: OZ401_002592, OZ401_002749.
3,24-Dioxocholest-4-en-26-oyl-CoA => Propanoyl-CoA + 3-Oxochol-4-en-24-oyl-CoA. 3,24-Dioxocholest-4-en-26-oyl-CoA + CoA <=> 3-Oxochol-4-en-24-oyl-CoA + Propanoyl-CoA (R13467, EC 2.3.1.16). Catalysed by acetyl-CoA acyltransferase: OZ401_002592, OZ401_002749.
3,22-Dioxochol-4-en-24-oyl-CoA => Acetyl-CoA + 3-Oxopregnene-20-carboxyl-CoA. 3,22-Dioxochol-4-en-24-oyl-CoA + CoA <=> 3-Oxopregnene-20-carboxyl-CoA + Acetyl-CoA (R13471, EC 2.3.1.16). Catalysed by acetyl-CoA acyltransferase: OZ401_002592, OZ401_002749.
